# Secondary metabolism > terpenoids > carotenoid biosynthesis > xanthophylls > carotenoid hydroxylase activities > carotenoid epsilon-ring hydroxylase (LUT1)

Organism: Allium sativum
Source: MapMan bin assignment (PLAZA 5.0)

Genes assigned to this bin (1):
- Asa7G06578

Identifier: 9.1.6.2.1.3
Parent bin: Secondary metabolism > terpenoids > carotenoid biosynthesis > xanthophylls > carotenoid hydroxylase activities
